Organism: Ewingella americana. Proteins placed by automatic annotation (unreviewed entries).

Other members. Genes: xapA (EAH77_02715, A0A502GUS6)

Pathway: purine nucleoside salvage (purine metabolism) in Ewingella americana.
